Organism: Camelimonas lactis. Proteins placed by automatic annotation (unreviewed entries).

Sub-pathway: GMP from XMP (L-Gln route)
Step 1 of 1: GMP synthase (glutamine-hydrolyzing) (EC 6.3.5.2). Genes: guaA (EV666_1048, A0A4V2RXH4)
  XMP + L-glutamine + ATP + H2O = GMP + L-glutamate + AMP + diphosphate + 2 H(+) [RHEA:11680]

Pathway: GMP biosynthesis (purine metabolism) in Camelimonas lactis.
